A KEGG organism pathway
Organism: Luteolibacter luteus (Prokaryotes > Bacteria > Verrucomicrobiota > Luteolibacter)
Projected from a reference pathway through KEGG orthologs, so not all of it need apply to this organism.

Reactions
Palmitoyl-CoA => Hexadecanoic acid. Palmitoyl-CoA + H2O <=> CoA + Hexadecanoic acid (R01274, EC 3.1.2.2, 3.1.2.-). Catalysed by acyl-CoA thioesterase I: HHL09_19200, HHL09_24020.
Stearoyl-CoA => Oleoyl-CoA. Stearoyl-CoA + 2 Ferrocytochrome b5 + Oxygen + 2 H+ <=> Oleoyl-CoA + 2 Ferricytochrome b5 + 2 H2O (R02222, EC 1.14.19.1). Catalysed by stearoyl-CoA desaturase (Delta-9 desaturase): HHL09_10780.
Palmitoyl-CoA => Palmitoleoyl-CoA. Palmitoyl-CoA + 2 Ferrocytochrome b5 + Oxygen + 2 H+ <=> Palmitoleoyl-CoA + 2 Ferricytochrome b5 + 2 H2O (R12173, EC 1.14.19.1). Catalysed by stearoyl-CoA desaturase (Delta-9 desaturase): HHL09_10780.

Name of this pathway: Biosynthesis of unsaturated fatty acids - Luteolibacter luteus
KEGG pathway luo01040
Class: Metabolism > Lipid metabolism
